Organism: Erigeron canadensis
Source: MapMan bin assignment (PLAZA 5.0)

Genes assigned to this bin (1):
- ECA233G2504

MapMan bin: Photosynthesis > photophosphorylation > photosystem I > LHC-I complex > component LHCa1
Identifier: 1.1.4.1.1
Parent bin: Photosynthesis > photophosphorylation > photosystem I > LHC-I complex
